Purine and Pyrimidine Biosynthesis in Clostridium caminithermale DSM 15212
Subsystem of EMBL GEMs Clostridium caminithermale DSM 15212, a genome-scale metabolic model of Clostridium caminithermale DSM 15212. It holds 22 reactions and 24 genes.
The model file names no subsystems; reactions are grouped by the subsystem or pathway that their identifiers have in BiGG, VMH, KEGG or MetaCyc, so a group may be only a fragment of its pathway.

1. Adenylosuccinate synthase, EC 6.3.4.4
   L-Aspartate + GTP + IMP => N6-(1,2-Dicarboxyethyl)-AMP + GDP + 2 H+ + Phosphate  (cytosol)
   Genes: WP_073148834.1

2. Adenylsuccinate lyase, EC 4.3.2.2
   N6-(1,2-Dicarboxyethyl)-AMP <=> AMP + Fumarate  (cytosol)
   Genes: WP_073152534.1

3. Adenylosuccinate lyase, EC 4.3.2.2
   (S)-2-[5-Amino-1-(5-phospho-D-ribosyl)imidazole-4-carboxamido]succinate <=> 5-Amino-1-(5-Phospho-D-ribosyl)imidazole-4-carboxamide + Fumarate  (cytosol)
   Genes: WP_073152534.1

4. Phosphoribosylaminoimidazolecarboxamide formyltransferase, EC 2.1.2.3
   10-Formyltetrahydrofolate + 5-Amino-1-(5-Phospho-D-ribosyl)imidazole-4-carboxamide <=> 5-Formamido-1-(5-phospho-D-ribosyl)imidazole-4-carboxamide + 5,6,7,8-Tetrahydrofolate  (cytosol)
   Genes: WP_073150779.1

5. Phosphoribosylglycinamide formyltransferase, EC 2.1.2.2
   10-Formyltetrahydrofolate + N1-(5-Phospho-D-ribosyl)glycinamide <=> N2-Formyl-N1-(5-phospho-D-ribosyl)glycinamide + H+ + 5,6,7,8-Tetrahydrofolate  (cytosol)
   Genes: WP_073150782.1

6. Phosphoribosylformylglycinamidine synthase, EC 6.3.5.3
   ATP + N2-Formyl-N1-(5-phospho-D-ribosyl)glycinamide + L-Glutamine + H2O => ADP + 2-(Formamido)-N1-(5-phospho-D-ribosyl)acetamidine + L-Glutamate + H+ + Phosphate  (cytosol)
   Genes: WP_073150799.1

7. Phosphoribosylaminoimidazole synthase, EC 6.3.3.1
   ATP + 2-(Formamido)-N1-(5-phospho-D-ribosyl)acetamidine => ADP + 5-amino-1-(5-phospho-D-ribosyl)imidazole + 2 H+ + Phosphate  (cytosol)
   Genes: WP_073150785.1

8. Phosphoribosylaminoimidazole carboxylase, EC 6.3.4.18
   5-amino-1-(5-phospho-D-ribosyl)imidazole + ATP + Bicarbonate => 5-phosphoribosyl-5-carboxyaminoimidazole + ADP + H+ + Phosphate  (cytosol)
   Genes: WP_073147581.1

9. Phosphoribosylaminoimidazole carboxylase (mutase rxn), EC 5.4.99.18
   5-amino-1-(5-phospho-D-ribosyl)imidazole-4-carboxylate <=> 5-phosphoribosyl-5-carboxyaminoimidazole  (cytosol)
   Genes: WP_073147581.1

10. Aspartate carbamoyltransferase, EC 2.1.3.2
   L-Aspartate + Carbamoyl phosphate => N-Carbamoyl-L-aspartate + H+ + Phosphate  (cytosol)
   Genes: WP_073147314.1 and WP_073147316.1

11. Dihydroorotase, EC 3.5.2.3
   (S)-Dihydroorotate + H2O <=> N-Carbamoyl-L-aspartate + H+  (cytosol)
   Genes: WP_073147024.1 or WP_073151429.1 or WP_073153588.1

12. CTP synthase (glutamine), EC 6.3.4.2
   ATP + L-Glutamine + H2O + UTP => ADP + CTP + L-Glutamate + 2 H+ + Phosphate  (cytosol)
   Genes: WP_073146687.1

13. Dihydroorotic acid (menaquinone-8)
   (S)-Dihydroorotate + Menaquinone 8 => Menaquinol 8 + Orotate  (cytosol)
   Genes: WP_073153580.1 and WP_073153583.1

14. Orotate phosphoribosyltransferase, EC 2.4.2.10
   Orotidine 5'-phosphate + Diphosphate <=> Orotate + 5-Phospho-alpha-D-ribose 1-diphosphate  (cytosol)
   Genes: WP_073147350.1

15. Glutamine phosphoribosyldiphosphate amidotransferase, EC 2.4.2.14
   L-Glutamine + H2O + 5-Phospho-alpha-D-ribose 1-diphosphate => L-Glutamate + Diphosphate + 5-Phospho-beta-D-ribosylamine  (cytosol)
   Genes: WP_073150788.1

16. Phosphoribosylglycinamide synthase, EC 6.3.4.13
   ATP + Glycine + 5-Phospho-beta-D-ribosylamine <=> ADP + N1-(5-Phospho-D-ribosyl)glycinamide + H+ + Phosphate  (cytosol)
   Genes: WP_073150776.1

17. Dihydoorotic acid dehydrogenase  irreversible, EC 1.3.99.11
   (S)-Dihydroorotate + O2 => Hydrogen peroxide + Orotate  (cytosol)
   Genes: WP_073153580.1 and WP_073153583.1

18. IMP dehydrogenase, EC 1.1.1.205
   H2O + IMP + Nicotinamide adenine dinucleotide => H+ + Nicotinamide adenine dinucleotide - reduced + Xanthosine 5'-phosphate  (cytosol)
   Genes: WP_073148180.1 or WP_073150830.1

19. GMP synthase, EC 6.3.5.2
   ATP + L-Glutamine + H2O + Xanthosine 5'-phosphate => AMP + L-Glutamate + GMP + 2 H+ + Diphosphate  (cytosol)
   Genes: WP_073150828.1

20. Guanylate kinase  GMPdATP, EC 2.7.4.8
   DATP + GMP <=> DADP + GDP  (cytosol)
   Genes: WP_073148926.1

21. Orotidine-5'-phosphate decarboxylase, EC 4.1.1.23
   H+ + Orotidine 5'-phosphate => CO2 + UMP  (cytosol)
   Genes: WP_073153586.1

22. Phosphoribosylaminoimidazolesuccinocarboxamide synthase, EC 6.3.2.6
   5-amino-1-(5-phospho-D-ribosyl)imidazole-4-carboxylate + L-Aspartate + ATP => (S)-2-[5-Amino-1-(5-phospho-D-ribosyl)imidazole-4-carboxamido]succinate + ADP + H+ + Phosphate  (cytosol)
   Genes: WP_073150791.1